Organism: Parolsenella catena. Proteins placed by automatic annotation (unreviewed entries).

Other members. Genes: dxs (Pcatena_03740, A0A3G9JWF4)

Pathway: 1-deoxy-D-xylulose 5-phosphate biosynthesis (metabolic intermediate biosynthesis) in Parolsenella catena.
